D-erythroascorbate biosynthesis in Cryptococcus amylolentus CBS 6039

Class: Cofactor biosynthesis. Proteins placed by automatic annotation (unreviewed entries).

Other members. Genes: L202_07440 (A0A1E3HC87)
